L-proline biosynthesis in Lentzea fradiae

Class: Amino-acid biosynthesis. Proteins placed by automatic annotation (unreviewed entries).

Sub-pathway: L-glutamate 5-semialdehyde from L-glutamate
Step 1 of 2: glutamate 5-kinase (EC 2.7.2.11). Genes: proB (SAMN05216553_10627, A0A1G7S3Q9)
  L-glutamate + ATP = L-glutamyl 5-phosphate + ADP [RHEA:14877]
Step 2 of 2: glutamate-5-semialdehyde dehydrogenase (EC 1.2.1.41). Genes: proA (SAMN05216553_10620, A0A1G7S4S2)
  L-glutamate 5-semialdehyde + phosphate + NADP(+) = L-glutamyl 5-phosphate + NADPH + H(+) [RHEA:19541]

Sub-pathway: L-proline from L-glutamate 5-semialdehyde
Step 1 of 1: pyrroline-5-carboxylate reductase (EC 1.5.1.2). Genes: proC (SAMN05216553_102381, A0A1G7MKW9)
  L-proline + NADP(+) = (S)-1-pyrroline-5-carboxylate + NADPH + 2 H(+) [RHEA:14109]
  L-proline + NAD(+) = (S)-1-pyrroline-5-carboxylate + NADH + 2 H(+) [RHEA:14105]

Not placed at a step:
Other members. Genes: SAMN05216553_112138 (A0A1G7XPE6)
